A KEGG organism pathway
Organism: Arvicanthis niloticus (African grass rat) (Eukaryotes > Animals > Mammals > Rodents) (part 3 of 3)
Derived from the reference map by orthology, which does not show that the pathway is active here.

Genes:
  117714175: olfactory receptor 2W1-like [K04257]
  117714190: olfactory receptor 2B6 [K04257]
  117714201: olfactory receptor 7E24-like [K04257]
  117714211: olfactory receptor 7E24-like [K04257]
  117714217: olfactory receptor 7D11 [K04257]
  117714220: olfactory receptor 2B2-like [K04257]
  117714241: olfactory receptor 7E24-like [K04257]
  117714249: olfactory receptor 56A4-like [K04257]
  117714335: olfactory receptor 56A4-like [K04257]
  117714368: olfactory receptor OR9H1-like [K04257]
  117714566: olfactory receptor 52H1 [K04257]
  Or52w1 (117714577): LOW QUALITY PROTEIN: olfactory receptor 52W1 [K04257]
  117714583: olfactory receptor 52H1-like [K04257]
  117714834: olfactory receptor 51E1 [K04257]
  117714955: olfactory receptor 2AG1-like [K04257]
  117715198: olfactory receptor 6F1 [K04257]
  117715205: olfactory receptor 14A2-like [K04257]
  Or13a1 (117715396): olfactory receptor 13A1 isoform X1 [K04257]
  117715422: LOW QUALITY PROTEIN: olfactory receptor 13A1-like [K04257]
  117715500: olfactory receptor 6C75-like isoform X2 [K04257]
  Or2d2 (117715510): olfactory receptor 2D2 [K04257]
  Or10a4 (117715518): olfactory receptor 10A4 [K04257]
  117715528: olfactory receptor 6C75-like isoform X1 [K04257]
  117715547: olfactory receptor 6C4-like isoform X1 [K04257]
  117715548: olfactory receptor 6C4-like isoform X2 [K04257]
  117715556: olfactory receptor 6M1-like [K04257]
  117715945: olfactory receptor 5M5-like [K04257]
  117716090: olfactory receptor 5B3-like [K04257]
  117716117: olfactory receptor 5P60 [K04257]
  117716139: olfactory receptor 13A1-like isoform X1 [K04257]
  117716168: olfactory receptor 5B2-like [K04257]
  117716196: olfactory receptor 5B3-like [K04257]
  117716241: olfactory receptor 5B3-like [K04257]
  117716257: olfactory receptor 5B3-like isoform X1 [K04257]
  117716448: olfactory receptor 5B3-like [K04257]
  117716631: olfactory receptor 4D10 [K04257]
  117716645: olfactory receptor 5P67-like [K04257]
  117716798: olfactory receptor 51E2 [K04257]
  117716814: olfactory receptor OR51C1-like [K04257]
  117716891: olfactory receptor 5P76-like [K04257]
  117716904: olfactory receptor 5B3-like [K04257]
  117716917: olfactory receptor 5B3-like [K04257]
  117716969: olfactory receptor 5P69 [K04257]
  117716979: olfactory receptor 5P72-like [K04257]
  117717005: olfactory receptor 5P6-like [K04257]
  Or51g2 (117717011): olfactory receptor 51G2 [K04257]
  117717029: olfactory receptor 5P59 [K04257]
  117717061: olfactory receptor 52E2-like [K04257]
  117717071: olfactory receptor 5P76-like [K04257]
  117717079: olfactory receptor 5P76 [K04257]
  117717115: LOW QUALITY PROTEIN: olfactory receptor 5P72-like [K04257]
  117717123: olfactory receptor 5B3-like [K04257]
  117717200: olfactory receptor 5P79 [K04257]
  117717207: olfactory receptor 5B3-like [K04257]
  117717245: olfactory receptor 13A1-like [K04257]
  117717418: olfactory receptor 52E2-like [K04257]
  117717434: olfactory receptor 51G2-like [K04257]
  117717484: olfactory receptor 2AJ1-like [K04257]
  117717500: olfactory receptor 13A1-like [K04257]
  117717515: olfactory receptor 5B3-like [K04257]
  117717578: olfactory receptor 5B2-like [K04257]
  117717622: olfactory receptor 186 [K04257]
  117717708: olfactory receptor 5P58-like [K04257]
  117717771: olfactory receptor 52Z1P-like [K04257]
  117717775: olfactory receptor 51V1-like [K04257]
  117717782: olfactory receptor 5P6 [K04257]
  117717842: olfactory receptor 5AC1-like [K04257]
  117717843: olfactory receptor 5AC1-like [K04257]
  117717853: olfactory receptor 5AC1-like [K04257]
  117717854: olfactory receptor 5AC1-like [K04257]
  117717905: olfactory receptor 5P81-like [K04257]
  117717918: olfactory receptor 5AC1-like [K04257]
  117717919: olfactory receptor 5H19-like [K04257]
  117717921: olfactory receptor 5H19-like [K04257]
  117717923: olfactory receptor 5H18 isoform X1 [K04257]
  117717928: olfactory receptor 5AC1-like [K04257]
  117717933: LOW QUALITY PROTEIN: olfactory receptor 5P67-like [K04257]
  117717939: olfactory receptor 5V1-like [K04257]
  117717960: olfactory receptor 7A40 [K04257]
  117717970: olfactory receptor 5H19-like [K04257]
  117717980: olfactory receptor 2L13-like isoform X1 [K04257]
  117717982: olfactory receptor 5AC1-like [K04257]
  117717983: olfactory receptor 2L13-like [K04257]
  117717986: olfactory receptor 2AJ1-like isoform X1 [K04257]
  117717996: olfactory receptor 5B12-like [K04257]
  117718006: olfactory receptor 5P60-like [K04257]
  117718007: olfactory receptor 5AC1-like [K04257]
  117718028: olfactory receptor 5H17 [K04257]
  117718052: olfactory receptor 5H19-like [K04257]
  117718063: olfactory receptor 5K1 [K04257]
  117718064: olfactory receptor 5AC1-like [K04257]
  117718066: olfactory receptor 13A1-like [K04257]
  117718071: olfactory receptor 5K16 [K04257]
  117718072: olfactory receptor 5K17 [K04257]
  117718080: LOW QUALITY PROTEIN: olfactory receptor 5K1-like [K04257]
  117718084: olfactory receptor 5P50 isoform X1 [K04257]
  117718087: LOW QUALITY PROTEIN: olfactory receptor 5K16-like [K04257]
  117718095: olfactory receptor 5K16-like isoform X1 [K04257]
  117718098: olfactory receptor 2M3-like isoform X1 [K04257]
  117718106: olfactory receptor 52E4-like [K04257]
  117718107: olfactory receptor 5K3-like [K04257]
  117718108: olfactory receptor 5K16-like [K04257]
  117718151: olfactory receptor 13A1-like [K04257]
  117718156: olfactory receptor 52Z1P [K04257]
  117718193: olfactory receptor 2L13-like [K04257]
  117718228: olfactory receptor 2AJ1-like isoform X1 [K04257]
  117718253: olfactory receptor 2L3-like [K04257]
  117718442: olfactory receptor 11A1-like [K04257]
  Or5bs1 (117718517): olfactory receptor 5BS1 [K04257]
  117718523: olfactory receptor 52K1 [K04257]
  117718527: olfactory receptor 51H1-like [K04257]
  117718538: olfactory receptor 52E8-like [K04257]
  117718556: olfactory receptor 5B12-like [K04257]
  117718581: olfactory receptor 5B3-like [K04257]
  117718588: olfactory receptor 5P76-like [K04257]
  117718739: olfactory receptor 52D1-like [K04257]
  117718813: olfactory receptor 5A1-like [K04257]
  117718849: olfactory receptor 52Z1P-like [K04257]
  117718860: olfactory receptor 5P4-like [K04257]
  117718912: olfactory receptor 52D1 [K04257]
  117719006: olfactory receptor 13A1-like [K04257]
  117719055: olfactory receptor 13A1-like [K04257]
  117719073: olfactory receptor 5P4-like [K04257]
  117719191: olfactory receptor 10AD1-like [K04257]
  Or52b2 (117719193): olfactory receptor 52B2 [K04257]
  117719224: olfactory receptor 8S1-like isoform X1 [K04257]
  117719231: olfactory receptor 8S1-like [K04257]
  117719237: olfactory receptor 8S1-like [K04257]
  117719303: olfactory receptor 10AD1-like [K04257]
  117719304: olfactory receptor 10AD1-like isoform X1 [K04257]
  Or51i2 (117719312): olfactory receptor 51I2 [K04257]
  117719325: olfactory receptor 8S1-like [K04257]
  117719355: olfactory receptor 8S1-like [K04257]
  117719372: olfactory receptor 13A1-like [K04257]
  117719593: olfactory receptor 5B3-like [K04257]
  117719690: olfactory receptor OR51C1-like [K04257]
  117719848: olfactory receptor 51I1 isoform X1 [K04257]
  117719919: olfactory receptor 52E4-like [K04257]
  117719947: olfactory receptor 5B12-like [K04257]
  Or6a2 (117720013): olfactory receptor 6A2 [K04257]
  117720149: olfactory receptor 5B21 [K04257]
  117720215: olfactory receptor 52E8-like [K04257]
  117720230: olfactory receptor 2D3-like [K04257]
  117720242: olfactory receptor 10A2 [K04257]
  117720338: olfactory receptor 10AC1 [K04257]
  117720370: olfactory receptor 5B12-like [K04257]
  117720418: olfactory receptor 52E1-like [K04257]
  117720424: olfactory receptor 10A5 [K04257]
  117720467: olfactory receptor 52Z1P-like [K04257]
  117720544: olfactory receptor 2A1\/2A42-like [K04257]
  117720571: LOW QUALITY PROTEIN: olfactory receptor 52E4-like [K04257]
  Or4d6 (117720591): olfactory receptor 4D6 isoform X1 [K04257]
  117720606: olfactory receptor 51I2-like [K04257]
  117720631: olfactory receptor 51I2-like [K04257]
  117720656: olfactory receptor 52B2-like [K04257]
  117720754: olfactory receptor 4D11 isoform X1 [K04257]
  117720755: olfactory receptor 2A14-like [K04257]
  117720771: olfactory receptor 2A12 [K04257]
  117720781: olfactory receptor 2A7 [K04257]
  117720783: olfactory receptor 2A2-like [K04257]
  117720792: olfactory receptor 2A1\/2A42-like [K04257]
  117720795: olfactory receptor 52E5-like [K04257]
  117720798: olfactory receptor 2A1\/2A42-like [K04257]
  117720800: olfactory receptor 2A5 [K04257]
  117720813: LOW QUALITY PROTEIN: olfactory receptor 2A7-like [K04257]
  117720817: olfactory receptor 4D11-like [K04257]
  Or6b1 (117720839): olfactory receptor 6B1 isoform X2 [K04257]
  117720849: olfactory receptor 2F1-like [K04257]
  117720859: olfactory receptor-like protein OLF3 isoform X2 [K04257]
  117720862: olfactory receptor-like protein OLF3 [K04257]
  117720867: olfactory receptor-like protein OLF3 isoform X1 [K04257]
  117720870: olfactory receptor-like protein OLF3 [K04257]
  117720873: olfactory receptor-like protein OLF3 [K04257]
  117720971: olfactory receptor 51I2-like [K04257]
  117720992: olfactory receptor-like protein OLF3 [K04257]
  117720993: olfactory receptor-like protein OLF3 [K04257]
  Or9a4 (117721045): olfactory receptor 9A4 [K04257]
  117721054: olfactory receptor 9A4-like isoform X1 [K04257]
  117721056: olfactory receptor 9A1-like [K04257]
  117721075: olfactory receptor 4D10-like [K04257]
  117721107: olfactory receptor 5B12-like [K04257]
  117721243: olfactory receptor 52Z1P-like [K04257]
  117721319: olfactory receptor 5P80 [K04257]
  Or6n2 (117721373): olfactory receptor 6N2 [K04257]
  Or51g1 (117721473): olfactory receptor 51G1 isoform X1 [K04257]
  117721586: olfactory receptor 5B2-like [K04257]
  117721620: olfactory receptor 52N4 [K04257]
  117721649: olfactory receptor 52N2-like isoform X1 [K04257]
  117721658: olfactory receptor 56A3 isoform X1 [K04257]
  117721775: olfactory receptor 52J3 [K04257]
  117721779: olfactory receptor 1f45-like [K04257]
  117721815: olfactory receptor 5P4 [K04257]
  Or52n5 (117721823): olfactory receptor 52N5 [K04257]
  117721831: olfactory receptor 10J1-like [K04257]
  117721834: olfactory receptor 10J1-like [K04257]
  Or6k6 (117721867): olfactory receptor 6K6 [K04257]
  117721880: olfactory receptor 51I2-like [K04257]
  117721893: olfactory receptor 6K3-like isoform X1 [K04257]
  117721903: olfactory receptor 52H1-like [K04257]
  117721904: olfactory receptor 10J1-like [K04257]
  117721906: olfactory receptor 6K2-like [K04257]
  117721908: olfactory receptor 10J3-like [K04257]
  117721917: olfactory receptor 10J3-like [K04257]
  Or6p1 (117721923): olfactory receptor 6P1 [K04257]
  Or10j5 (117721928): olfactory receptor 10J5 [K04257]
  117721929: olfactory receptor 6K3-like [K04257]
  117721936: olfactory receptor 51I2-like [K04257]
  117721944: olfactory receptor 6K3-like [K04257]
  117721958: olfactory receptor 2Z1-like [K04257]
  117721975: olfactory receptor OR51C1-like [K04257]
  Or6n1 (117721977): olfactory receptor 6N1 [K04257]
  117721985: olfactory receptor 9I1-like [K04257]
  117721995: olfactory receptor 10X1-like isoform X2 [K04257]
  Or6y1 (117722007): olfactory receptor 6Y1 isoform X1 [K04257]
  117722016: olfactory receptor 6N1-like [K04257]
  117722017: olfactory receptor 6N2-like [K04257]
  Or10z1 (117722047): olfactory receptor 10Z1 [K04257]
  Or10x1 (117722076): olfactory receptor 10X1 isoform X1 [K04257]
  117722108: olfactory receptor 5AN1-like [K04257]
  117722140: olfactory receptor 5p57 [K04257]
  117722189: olfactory receptor 52N2 [K04257]
  117722196: olfactory receptor 52J3-like [K04257]
  117722217: olfactory receptor 51I2-like [K04257]
  117722232: olfactory receptor OR51C1-like [K04257]
  117722243: olfactory receptor 56A4-like [K04257]
  117722289: olfactory receptor 5AN1-like [K04257]
  117722333: olfactory receptor 5B2-like [K04257]
  117722341: olfactory receptor 5AN6 isoform X1 [K04257]
  117722355: olfactory receptor 52N2-like [K04257]
  117722360: olfactory receptor 52N2-like [K04257]
  117722365: olfactory receptor 52N2-like [K04257]
  117722385: olfactory receptor 5AN1-like isoform X2 [K04257]
  117722394: olfactory receptor 226-like [K04257]
  117722400: olfactory receptor 13G1-like [K04257]
  117722419: olfactory receptor 56A4 [K04257]
  Or52b6 (117722441): olfactory receptor 52B6 [K04257]
  117722458: olfactory receptor 5P53 isoform X1 [K04257]
  117722547: olfactory receptor 5P56 [K04257]
  117722555: olfactory receptor 6B9 [K04257]
  117722566: olfactory receptor 9S13-like [K04257]
  117722574: olfactory receptor 52H1-like [K04257]
  117722577: olfactory receptor 9S13 [K04257]
  117722583: olfactory receptor 9S13-like [K04257]
  117722600: olfactory receptor 6B2-like [K04257]
  117722601: olfactory receptor 6B2 [K04257]
  117722607: olfactory receptor 52R1-like [K04257]
  117722619: olfactory receptor 9S13-like [K04257]
  117722622: olfactory receptor 6B2-like isoform X1 [K04257]
  117722627: olfactory receptor OR51C1-like [K04257]
  117722792: olfactory receptor 5B3-like [K04257]
  117722804: olfactory receptor 52N4-like [K04257]
  117722883: olfactory receptor 52B4-like [K04257]
  117722934: olfactory receptor 51A7 [K04257]
  117722942: olfactory receptor 52N1 [K04257]
  117722948: olfactory receptor 6B9-like [K04257]
  Or5a1 (117723016): olfactory receptor 5A1 isoform X1 [K04257]
  117723042: olfactory receptor 9I1-like [K04257]
  117723050: olfactory receptor 9I1-like [K04257]
  117723126: olfactory receptor 56A3-like isoform X1 [K04257]
  117723149: olfactory receptor 2D3-like [K04257]
  117723159: olfactory receptor 2D3-like [K04257]
  117723207: olfactory receptor 51Q1-like [K04257]
  117723216: olfactory receptor 51B4 [K04257]
  117723248: olfactory receptor 7C1-like [K04257]
  117723257: olfactory receptor 9I1-like [K04257]
  117723326: olfactory receptor 5AN1-like [K04257]
  117723335: olfactory receptor 51B6 isoform X1 [K04257]
  117723341: olfactory receptor 51A7-like [K04257]
  117723399: olfactory receptor 10V1-like [K04257]
  117723455: olfactory receptor 10K2-like [K04257]
  117723483: olfactory receptor 5B12-like [K04257]
  117723516: olfactory receptor 13A1-like [K04257]
  117723556: olfactory receptor 5P52-like [K04257]
  117723599: olfactory receptor 52R1-like [K04257]
  117723615: olfactory receptor 51B2-like [K04257]
  117723671: olfactory receptor 52A5-like [K04257]
  117723778: olfactory receptor 5AN1-like isoform X1 [K04257]
  117723840: olfactory receptor 5B2-like [K04257]
  117723850: olfactory receptor 51A4-like [K04257]
  117723885: olfactory receptor 9Q1-like [K04257]
  117723920: olfactory receptor 5B3-like [K04257]
  117724013: olfactory receptor 56B2-like [K04257]
  117724040: olfactory receptor 5AN1-like [K04257]
  Or56b1 (117724165): olfactory receptor 56B1 [K04257]
  117724212: olfactory receptor 51A7-like [K04257]
  Or9q2 (117724262): olfactory receptor 9Q2 [K04257]
  117724295: olfactory receptor 12D2-like isoform X1 [K04257]
  117724296: olfactory receptor 12D2-like isoform X1 [K04257]
  117724299: olfactory receptor 2G3-like [K04257]
  117724339: olfactory receptor 13G1-like [K04257]
  117724345: olfactory receptor 52A5-like [K04257]
  117724374: olfactory receptor 56B34 [K04257]
  117724387: olfactory receptor 5B3-like [K04257]
  Or51f1 (117724388): olfactory receptor 51F1 [K04257]
  117724455: olfactory receptor 5B2-like [K04257]
  117724496: olfactory receptor 52D1-like [K04257]
  117724504: olfactory receptor 52A5-like [K04257]
  117724510: olfactory receptor 2H1-like [K04257]
  117724529: olfactory receptor 14C36-like [K04257]
  117724565: olfactory receptor 14C36-like [K04257]
  Or2h2 (117724600): olfactory receptor 2H2 [K04257]
  117724606: olfactory receptor 10W1-like [K04257]
  117724613: olfactory receptor 2H1 [K04257]
  117724617: olfactory receptor 2B6-like [K04257]
  117724623: olfactory receptor 2H1-like [K04257]
  117724668: olfactory receptor 2G3-like [K04257]
  117724678: olfactory receptor 10C1-like [K04257]
  117724693: olfactory receptor 9Q1-like [K04257]
  117724694: olfactory receptor 10A3-like [K04257]
  117724703: olfactory receptor 51B6-like [K04257]
  117724708: olfactory receptor 2B11-like isoform X3 [K04257]
  117724715: olfactory receptor 52M1-like [K04257]
  117724721: olfactory receptor 10C1-like [K04257]
  117724723: olfactory receptor 52A1-like [K04257]
  117724733: olfactory receptor 14J1-like [K04257]
  117724742: olfactory receptor 51G2-like [K04257]
  117724745: olfactory receptor 2B6-like [K04257]
  117724748: olfactory receptor 2G3-like [K04257]
  117724755: olfactory receptor 1f45-like [K04257]
  117724756: olfactory receptor 2B11-like [K04257]
  117724758: olfactory receptor 10C1-like [K04257]
  117724759: olfactory receptor 1f45-like [K04257]
  117724762: olfactory receptor 2B11-like [K04257]
  117724763: olfactory receptor 2H2-like [K04257]
  117724774: olfactory receptor 14J1-like [K04257]
  117724775: olfactory receptor 1f45-like [K04257]
  117724776: olfactory receptor 1f45-like [K04257]
  117724777: olfactory receptor 14J1-like [K04257]
  117724782: olfactory receptor 52A1-like [K04257]
  117724786: olfactory receptor 12D1-like [K04257]
  117724787: olfactory receptor 10A4-like [K04257]
  117724788: olfactory receptor 2B11-like [K04257]
  117724796: olfactory receptor 14J1-like [K04257]
  117724797: olfactory receptor 14J1-like isoform X2 [K04257]
  117724800: olfactory receptor 1f45-like [K04257]
  117724805: olfactory receptor 14J1-like [K04257]
  117724844: olfactory receptor 12D1-like [K04257]
  117724849: olfactory receptor 12D3-like [K04257]
  117724868: olfactory receptor 12D1-like [K04257]
  117724888: olfactory receptor 10C1-like isoform X1 [K04257]
  Or5v1 (117724896): olfactory receptor 5V1 [K04257]
  117724919: olfactory receptor 2J3-like [K04257]
  Or10c1 (117724938): olfactory receptor 10C1 [K04257]
  Or11a1 (117724969): olfactory receptor 11A1 isoform X1 [K04257]
  143433795: olfactory receptor 6C75-like [K04257]
  143435643: LOW QUALITY PROTEIN: olfactory receptor 6C74-like [K04257]
  143435654: olfactory receptor 7A17-like [K04257]
  143435655: olfactory receptor 7A17-like [K04257]
  143435656: olfactory receptor 1078 [K04257]
  Or2z1 (143435665): olfactory receptor 2Z1 [K04257]
  Or10p1 (143435738): olfactory receptor 10P1 [K04257]
  143435740: olfactory receptor 6C2-like [K04257]
  143435741: olfactory receptor 6C2-like [K04257]
  143435742: olfactory receptor 6C2-like [K04257]
  143435743: olfactory receptor 6C2-like isoform X1 [K04257]
  143435744: olfactory receptor 6C1-like [K04257]
  143435745: olfactory receptor 6C2-like [K04257]
  143435746: olfactory receptor 6C2-like [K04257]
  143435747: olfactory receptor 6C6-like [K04257]
  143435748: olfactory receptor 6C74-like [K04257]
  143435750: olfactory receptor 6C70-like [K04257]
  Or10a7 (143435751): LOW QUALITY PROTEIN: olfactory receptor 10A7 [K04257]
  143435752: olfactory receptor OR9H1-like [K04257]
  143435906: LOW QUALITY PROTEIN: olfactory receptor 1073-like [K04257]
  143435907: olfactory receptor 7A10-like isoform X1 [K04257]
  143435908: olfactory receptor 1082 [K04257]
  143435909: olfactory receptor 1082-like [K04257]
  143435910: olfactory receptor 7C2-like [K04257]
  Or1i1 (143435915): olfactory receptor 1I1 [K04257]
  143435919: olfactory receptor 10T2-like isoform X1 [K04257]
  143435952: olfactory receptor 10H1 isoform X1 [K04257]
  143435953: olfactory receptor 10H5-like isoform X1 [K04257]
  143435954: olfactory receptor 10H28 isoform X1 [K04257]
  143436399: olfactory receptor 6C4-like [K04257]
  143436400: olfactory receptor 6C4-like [K04257]
  143436401: olfactory receptor 6C4-like [K04257]
  143436402: olfactory receptor 2AP1 isoform X1 [K04257]
  143436403: olfactory receptor 6C2-like [K04257]
  143436404: olfactory receptor 6C2-like [K04257]
  143436405: olfactory receptor 6C2-like [K04257]
  143436407: olfactory receptor 6C3-like [K04257]
  143436408: olfactory receptor 6C3-like [K04257]
  143436409: olfactory receptor 6C3-like [K04257]
  143436410: olfactory receptor 6C2-like [K04257]
  143436411: olfactory receptor 6C68 [K04257]
  143436412: olfactory receptor 6C6 [K04257]
  143436413: olfactory receptor 6C6-like [K04257]
  143436414: olfactory receptor 6C3-like [K04257]
  143436415: olfactory receptor 6C1-like [K04257]
  143436416: olfactory receptor 6C3-like [K04257]
  143436417: olfactory receptor 6C3 [K04257]
  143436418: olfactory receptor 6C3-like [K04257]
  143436419: olfactory receptor 6C75 [K04257]
  143436420: olfactory receptor 6C2-like [K04257]
  143436421: olfactory receptor 6C76-like [K04257]
  143436422: olfactory receptor 6C75-like [K04257]
  143436423: olfactory receptor 6C2 isoform X1 [K04257]
  143436424: olfactory receptor 6C76-like [K04257]
  143436425: olfactory receptor 6C2-like [K04257]
  143436426: olfactory receptor 10P1-like [K04257]
  143436428: olfactory receptor 6C76-like [K04257]
  143436429: olfactory receptor 6C1 [K04257]
  143436430: olfactory receptor 6C6-like [K04257]
  143436431: olfactory receptor 6C1-like [K04257]
  143436432: olfactory receptor 6C3-like [K04257]
  143436433: olfactory receptor 6C6-like [K04257]
  143436434: olfactory receptor 6C6-like [K04257]
  143436435: olfactory receptor 6C65-like [K04257]
  143436436: olfactory receptor 6C76 [K04257]
  143436437: olfactory receptor 6C6-like isoform X1 [K04257]
  143436438: olfactory receptor 6C6-like [K04257]
  143436439: olfactory receptor 6C76-like [K04257]
  143436440: olfactory receptor 6C74-like [K04257]
  143436441: olfactory receptor 6C70-like [K04257]
  143436443: olfactory receptor 6C74-like [K04257]
  143436444: olfactory receptor 6C6-like isoform X1 [K04257]
  143436445: olfactory receptor 6C6-like isoform X1 [K04257]
  143436446: olfactory receptor 10A4-like isoform X1 [K04257]
  143436447: olfactory receptor 6C4-like [K04257]
  143436448: olfactory receptor 6C74 [K04257]
  143436449: olfactory receptor 6C74-like [K04257]
  143436450: olfactory receptor OR9H1-like isoform X1 [K04257]
  143436451: olfactory receptor 9K2 [K04257]
  143436452: olfactory receptor 9K2-like [K04257]
  143436453: olfactory receptor 9K2-like [K04257]
  Or2ae1 (143438004): olfactory receptor 2AE1 [K04257]
  143438070: olfactory receptor 10AC1-like isoform X1 [K04257]
  143438122: olfactory receptor 7A17-like isoform X1 [K04257]
  143438125: olfactory receptor 7A40-like [K04257]
  143438735: olfactory receptor 8G3-like [K04257]
  143438789: olfactory receptor 8A1-like isoform X1 [K04257]
  Or8b12 (143438790): olfactory receptor 8B12 [K04257]
  143438791: olfactory receptor 8B12-like [K04257]
  143438793: LOW QUALITY PROTEIN: olfactory receptor 8B4-like [K04257]
  143438794: olfactory receptor 8B3-like [K04257]
  143438795: olfactory receptor 8B8-like [K04257]
  143438796: olfactory receptor 8B3-like [K04257]
  143438797: olfactory receptor 8B3-like [K04257]
  143438799: olfactory receptor 8C8-like [K04257]
  143438801: olfactory receptor 8C8-like [K04257]
  143438802: olfactory receptor 8C8-like [K04257]
  143438803: olfactory receptor 8C8-like [K04257]
  143438804: olfactory receptor 8C8-like [K04257]
  143438805: olfactory receptor 8C8-like [K04257]
  143438806: olfactory receptor 8C8-like [K04257]
  143438807: olfactory receptor 8C8-like [K04257]
  143438808: olfactory receptor 8C8-like [K04257]
  143438809: olfactory receptor 8C8-like [K04257]
  143438811: olfactory receptor 8B3-like [K04257]
  143438812: olfactory receptor 8B8-like [K04257]
  143438813: olfactory receptor 8B3-like [K04257]
  143438814: olfactory receptor 8B3-like [K04257]
  143438816: olfactory receptor 8B8-like [K04257]
  143438817: olfactory receptor 8D2-like [K04257]
  143438819: olfactory receptor 8D1-like [K04257]
  143438820: olfactory receptor 8D2-like [K04257]
  143438821: olfactory receptor 8D1-like [K04257]
  143438822: olfactory receptor 8G17-like [K04257]
  143438823: olfactory receptor 8G1-like [K04257]
  143438825: olfactory receptor 8G50-like isoform X1 [K04257]
  143438827: olfactory receptor 8G18-like [K04257]
  143438828: olfactory receptor 8G18-like [K04257]
  143438829: olfactory receptor 8G18-like [K04257]
  143438830: olfactory receptor 8G18-like [K04257]
  143438831: olfactory receptor 8G18-like [K04257]
  143438832: olfactory receptor 8G18-like [K04257]
  143438833: olfactory receptor 8G50-like [K04257]
  143438834: olfactory receptor 8G50-like [K04257]
  143438835: olfactory receptor 8G50-like [K04257]
  143438836: olfactory receptor 10D3-like [K04257]
  143438842: olfactory receptor 8G50-like [K04257]
  143438843: olfactory receptor 8G50-like [K04257]
  143438845: olfactory receptor 8G3-like [K04257]
  143438846: olfactory receptor 8D2-like [K04257]
  143438847: olfactory receptor 10D3-like [K04257]
  143438848: putative olfactory receptor 10D4 [K04257]
  143438849: LOW QUALITY PROTEIN: olfactory receptor 10G7-like [K04257]
  143438850: LOW QUALITY PROTEIN: olfactory receptor 10G9-like [K04257]
  143438851: olfactory receptor 10G4-like [K04257]
  Or10g6 (143438852): olfactory receptor 10G6 [K04257]
  Or10s1 (143438853): olfactory receptor 10S1 [K04257]
  Or8d4 (143438855): olfactory receptor 8D4 [K04257]
  143438982: olfactory receptor 8A1 [K04257]
  143438983: olfactory receptor 8B8-like [K04257]
  143438984: olfactory receptor 8B8 [K04257]
  143438985: olfactory receptor 8B3-like [K04257]
  143438987: olfactory receptor 8B8-like [K04257]
  143438988: olfactory receptor 8B8-like [K04257]
  143438989: olfactory receptor 8B8-like [K04257]
  143438991: olfactory receptor 8B8-like [K04257]
  143438992: olfactory receptor 8C8 [K04257]
  143438993: olfactory receptor 8C8-like [K04257]
  143438994: olfactory receptor 8C8-like [K04257]
  143438995: LOW QUALITY PROTEIN: olfactory receptor 8B3-like [K04257]
  143438996: olfactory receptor 8B3-like [K04257]
  143438997: olfactory receptor 8B3-like [K04257]
  143438998: olfactory receptor 8B3-like [K04257]
  143438999: olfactory receptor 8B3-like [K04257]
  143439000: olfactory receptor 8B8-like [K04257]
  143439001: olfactory receptor 8B8-like [K04257]
  143439002: olfactory receptor 8B8-like [K04257]
  143439003: olfactory receptor 8B8-like [K04257]
  143439005: olfactory receptor 8B8-like [K04257]
  143439006: olfactory receptor 8B8-like [K04257]
  143439007: olfactory receptor 8B8-like [K04257]
  143439008: olfactory receptor 8B3-like [K04257]
  143439009: olfactory receptor 8G50-like [K04257]
  143439011: olfactory receptor 8B8-like [K04257]
  143439012: olfactory receptor 8B3-like [K04257]
  143439013: olfactory receptor 8B3-like [K04257]
  143439014: olfactory receptor 10D1B-like isoform X1 [K04257]
  143439015: olfactory receptor 8D1-like [K04257]
  143439016: olfactory receptor 8G18 [K04257]
  143439017: olfactory receptor 8G18-like [K04257]
  143439018: olfactory receptor 8G18-like [K04257]
  143439019: olfactory receptor 8G50-like [K04257]
  143439020: olfactory receptor 10D1B-like [K04257]
  143439022: putative olfactory receptor 10D4 [K04257]
  143439023: olfactory receptor 10N1-like [K04257]
  143439024: olfactory receptor 10D1B [K04257]
  143439025: olfactory receptor 8G50 [K04257]
  143439026: olfactory receptor 8G50-like [K04257]
  143439027: olfactory receptor 8G50-like [K04257]
  143439028: olfactory receptor 8G50-like [K04257]
  143439029: olfactory receptor 8G50-like [K04257]
  143439030: olfactory receptor 10D3-like [K04257]
  Or4d5 (143439031): olfactory receptor 4D5 [K04257]
  143439032: olfactory receptor 6X1 [K04257]
  143439513: olfactory receptor 7G1-like [K04257]
  143439547: olfactory receptor 7E24-like [K04257]
  143439551: olfactory receptor 7G2-like [K04257]
  143439552: olfactory receptor 7G3-like [K04257]
  143439554: olfactory receptor 7G2-like [K04257]
  143439620: olfactory receptor 7D4-like [K04257]
  143439622: olfactory receptor 7E178-like [K04257]
  143439623: olfactory receptor 7D4-like [K04257]
  143439624: olfactory receptor 7G2-like [K04257]
  143439625: olfactory receptor 7G2-like [K04257]
  143439626: olfactory receptor 7G2-like [K04257]
  143439627: olfactory receptor 7G2-like [K04257]
  143439628: olfactory receptor 7G2-like [K04257]
  143439629: olfactory receptor 7G1-like [K04257]
  143439630: putative gustatory receptor clone PTE38 [K04257]
  143439631: olfactory receptor 7G2-like [K04257]
  143439632: olfactory receptor 7G2-like [K04257]
  143439633: olfactory receptor 7G2-like [K04257]
  143439634: olfactory receptor 7G2-like [K04257]
  143439635: olfactory receptor 7G2-like [K04257]
  143439636: olfactory receptor 7G1-like [K04257]
  143439637: olfactory receptor 7G1-like [K04257]
  143439638: olfactory receptor 7G2-like [K04257]
  143439639: olfactory receptor 7G2-like [K04257]
  143439640: olfactory receptor 7G1-like [K04257]
  143439641: olfactory receptor 7G2-like [K04257]
  143439642: olfactory receptor 7G2-like [K04257]
  143439643: olfactory receptor 7G2-like [K04257]
  143439644: olfactory receptor 1M1 [K04257]
  143439646: olfactory receptor 1M1-like [K04257]
  143440793: olfactory receptor 6Z7-like [K04257]
  143440794: olfactory receptor 6Z7 isoform X1 [K04257]
  143440795: olfactory receptor 2A1\/2A42-like [K04257]
  143440796: olfactory receptor 6Z7-like [K04257]
  143440797: olfactory receptor 10A7-like [K04257]
  143440798: olfactory receptor 6Z7-like [K04257]
  143440799: olfactory receptor 6Z7-like [K04257]
  143440800: olfactory receptor 5V1-like [K04257]
  143440907: olfactory receptor 6E1-like [K04257]
  143440908: olfactory receptor 6E1-like [K04257]
  143441158: olfactory receptor 9G4-like [K04257]
  143441167: LOW QUALITY PROTEIN: olfactory receptor 1165-like [K04257]
  143441362: olfactory receptor 4C15-like [K04257]
  143442369: olfactory receptor 2A12-like [K04257]
  143442793: putative olfactory receptor 2W6 [K04257]
  Prkacb (117706647): cAMP-dependent protein kinase catalytic subunit beta isoform X1 [K04345; EC 2.7.11.11]
  Prkaca (117723055): cAMP-dependent protein kinase catalytic subunit alpha isoform X2 [K04345; EC 2.7.11.11]
  Arrb1 (117710144): beta-arrestin-1 isoform X1 [K04439]
  Arrb2 (117711031): beta-arrestin-2 [K04439]
  Camk2g (117705311): calcium/calmodulin-dependent protein kinase type II subunit gamma isoform X1 [K04515; EC 2.7.11.17]
  Camk2d (117707719): calcium/calmodulin-dependent protein kinase type II subunit delta isoform X1 [K04515; EC 2.7.11.17]
  Camk2b (117713012): calcium/calmodulin-dependent protein kinase type II subunit beta isoform X1 [K04515; EC 2.7.11.17]
  Camk2a (117719604): calcium/calmodulin-dependent protein kinase type II subunit alpha isoform X1 [K04515; EC 2.7.11.17]
  Gnb1 (117708200): guanine nucleotide-binding protein G(I)/G(S)/G(T) subunit beta-1 [K04536]
  Gng7 (117696807): guanine nucleotide-binding protein G(I)/G(S)/G(O) subunit gamma-7 [K04543]
  Gng7 (143435810): guanine nucleotide-binding protein G(I)/G(S)/G(O) subunit gamma-7 [K04543]
  117709797: guanine nucleotide-binding protein G(I)/G(S)/G(O) subunit gamma-13 [K04547]
  Gng13 (117710798): guanine nucleotide-binding protein G(I)/G(S)/G(O) subunit gamma-13 [K04547]
  Gnal (117720109): guanine nucleotide-binding protein G(olf) subunit alpha isoform X1 [K04633]
  Cnga2 (117694843): cyclic nucleotide gated channel alpha 2 [K04949]
  Cnga3 (117722505): cyclic nucleotide gated channel alpha 3 [K04950]
  Cnga4 (117712802): cyclic nucleotide gated channel alpha 4 [K04951]
  Cngb1 (117723096): cyclic nucleotide-gated cation channel beta-1 isoform X1 [K04952]
  Slc8a3 (117697141): sodium/calcium exchanger 3 [K05849]
  Slc8a2 (117700594): sodium/calcium exchanger 2 [K05849]
  Slc8a1 (117717043): sodium/calcium exchanger 1 isoform X1 [K05849]
  Slc8a3 (143437027): sodium/calcium exchanger 3 isoform X1 [K05849]
  Slc8a2 (143440466): sodium/calcium exchanger 2 isoform X1 [K05849]
  Prkg1 (117720082): cGMP-dependent protein kinase 1 isoform X1 [K07376; EC 2.7.11.12]
  Adcy3 (117716811): adenylate cyclase type 3 isoform X1 [K08043; EC 4.6.1.1]
  Gucy2d (117710716): retinal guanylyl cyclase 1 [K12321; EC 4.6.1.2]
  117722973: guanylate cyclase D [K12321; EC 4.6.1.2]
  Slc24a4 (143436856): sodium/potassium/calcium exchanger 4 isoform X1 [K13752]
  Pde1a (117703435): calcium/calmodulin-dependent 3',5'-cyclic nucleotide phosphodiesterase 1A [K13755; EC 3.1.4.17]
  Pde1b (117718548): calcium/calmodulin-dependent 3',5'-cyclic nucleotide phosphodiesterase 1B isoform X1 [K13755; EC 3.1.4.17]
  Pde1c (117720661): calcium/calmodulin-dependent 3',5'-cyclic nucleotide phosphodiesterase 1C isoform X1 [K13755; EC 3.1.4.17]
  Rgs2 (117716635): regulator of G-protein signaling 2 [K18154]
  Pde2a (117715490): cGMP-dependent 3',5'-cyclic phosphodiesterase isoform X1 [K18283; EC 3.1.4.17]
  Prkg2 (117699970): cGMP-dependent protein kinase 2 [K19477; EC 2.7.11.12]
  Prkg2 (143439825): cGMP-dependent protein kinase 2 isoform X1 [K19477; EC 2.7.11.12]
  Ano2 (117715313): anoctamin-2 [K19497]
  Ncald (117718730): neurocalcin delta [K19695]

This pathway is Olfactory transduction - Arvicanthis niloticus (African grass rat).
KEGG pathway anu04740
